TRNA-queuosine biosynthesis in Martinezella paranaensis

Class: tRNA modification. Proteins placed by automatic annotation (unreviewed entries).

Member: preQ1 synthase (EC 1.7.1.13). Genes: queF (GGD50_005149, A0A7W8XVX3)
  7-aminomethyl-7-carbaguanine + 2 NADP(+) = 7-cyano-7-carbaguanine + 2 NADPH + 3 H(+) [RHEA:13409]
Member: tRNA-guanosine(34) preQ1 transglycosylase (EC 2.4.2.29). Genes: tgt (GGD50_001116, A0A7W9D004)
  7-aminomethyl-7-carbaguanine + guanosine(34) in tRNA = 7-aminomethyl-7-carbaguanosine(34) in tRNA + guanine [RHEA:24104]
Member: S-adenosylmethionine:tRNA ribosyltransferase-isomerase (EC 2.4.99.17). Genes: queA (GGD50_001115, A0A7W9CZS8)
  7-aminomethyl-7-carbaguanosine(34) in tRNA + S-adenosyl-L-methionine = epoxyqueuosine(34) in tRNA + adenine + L-methionine + 2 H(+) [RHEA:32155]
